3,4-dihydroxybenzoate biosynthesis in Grimontia marina

Class: Aromatic compound metabolism. Proteins placed by automatic annotation (unreviewed entries).

Sub-pathway: 3,4-dihydroxybenzoate from 3-dehydroquinate
Step 2 of 2: 3-dehydroshikimate dehydratase (EC 4.2.1.118). Genes: lly (GMA8713_04088, A0A128FHS6)
  3-dehydroshikimate = 3,4-dihydroxybenzoate + H2O [RHEA:24848]
